Pathway: Cyanoamino acid metabolism - Micromonospora maris
KEGG pathway vma00460
Organism: Micromonospora maris (Prokaryotes > Bacteria > Actinomycetota > Micromonospora)
Genes are placed on KEGG's reference pathway by orthology. The organism may not use every step.
Class: Metabolism > Metabolism of other amino acids

[Reactions]
* L-Asparagine => L-Aspartate. L-Asparagine + H2O <=> L-Aspartate + Ammonia (R00485, EC 3.5.1.1). Catalysed by L-asparaginase: VAB18032_16595.
* Dhurrin => (S)-4-Hydroxymandelonitrile. Dhurrin + H2O <=> (S)-4-Hydroxymandelonitrile + beta-D-Glucose (R10035, EC 3.2.1.21). Catalysed by beta-glucosidase: VAB18032_20440; beta-glucosidase: VAB18032_27751, VAB18032_01970, VAB18032_12940, VAB18032_25090, VAB18032_25375.
* Glycine <=> L-Serine. 5,10-Methylenetetrahydrofolate + Glycine + H2O <=> Tetrahydrofolate + L-Serine (R00945, EC 2.1.2.1). Catalysed by glycine hydroxymethyltransferase: VAB18032_23730, VAB18032_29626.
* Prunasin => Mandelonitrile. Prunasin + H2O <=> Mandelonitrile + D-Glucose (R02558, EC 3.2.1.21). Catalysed by beta-glucosidase: VAB18032_20440; beta-glucosidase: VAB18032_27751, VAB18032_01970, VAB18032_12940, VAB18032_25090, VAB18032_25375.
* Amygdalin => Prunasin. Prunasin + D-Glucose <=> Amygdalin + H2O (R02985, EC 3.2.1.21). Catalysed by beta-glucosidase: VAB18032_20440; beta-glucosidase: VAB18032_27751, VAB18032_01970, VAB18032_12940, VAB18032_25090, VAB18032_25375.
* Lotaustralin => (2R)-2-Hydroxy-2-methylbutanenitrile. Lotaustralin + H2O <=> (2R)-2-Hydroxy-2-methylbutanenitrile + beta-D-Glucose (R10039, EC 3.2.1.21). Catalysed by beta-glucosidase: VAB18032_20440; beta-glucosidase: VAB18032_27751, VAB18032_01970, VAB18032_12940, VAB18032_25090, VAB18032_25375.
* Linamarin => Acetone cyanohydrin. Linamarin + H2O <=> Acetone cyanohydrin + beta-D-Glucose (R10040, EC 3.2.1.21). Catalysed by beta-glucosidase: VAB18032_20440; beta-glucosidase: VAB18032_27751, VAB18032_01970, VAB18032_12940, VAB18032_25090, VAB18032_25375.
